Phytohormone action > signalling peptides > NCRP (non-cysteine-rich-peptide) category > CLE-peptide activity > CLE-precursor polypeptide
Lonicera japonica, MapMan bin assignment (PLAZA 5.0)

Identifier: 11.10.1.10.1
Parent bin: Phytohormone action > signalling peptides > NCRP (non-cysteine-rich-peptide) category > CLE-peptide activity

Genes assigned to this bin (1):
- Lju41A28T116
